A KEGG organism pathway
Organism: Castor canadensis (American beaver) (Eukaryotes > Animals > Mammals > Rodents)
Derived from the reference map by orthology, which does not show that the pathway is active here.

Interactions and regulation (reference wiring, genes placed by orthology):
Cd40lg activates Cd40.
109677916 [IGH] binds Fcer1a/Ms4a2/Fcer1g.

Genes:
Tnf (109690391): tumor necrosis factor isoform X1 [K03156]
Cd40 (109689299): tumor necrosis factor receptor superfamily member 5 isoform X1 [K03160]
Cd40lg (109681519): CD40 ligand [K03161]
Il5 (109694178): interleukin-5 [K05428]
Il4 (109694185): interleukin-4 [K05430]
Il9 (109701907): interleukin-9 [K05432]
Il13 (109694188): interleukin-13 [K05435]
Il10 (109688365): interleukin-10 [K05443]
109674664: MHC class II antigen [K06752]
109674665: MHC class II antigen [K06752]
109674702: MHC class II antigen [K06752]
109674703: MHC class II antigen [K06752]
109685982: MHC class II antigen [K06752]
109686673: MHC class II antigen [K06752]
109686675: MHC class II antigen [K06752]
109686676: MHC class II antigen [K06752]
109686704: MHC class II antigen [K06752]
109686705: MHC class II antigen [K06752]
109695178: MHC class II antigen [K06752]
109695186: MHC class II antigen [K06752]
109695196: MHC class II antigen [K06752]
109677916: uncharacterized protein LOC109677916 [K06856]
Fcer1g (109693208): high affinity immunoglobulin epsilon receptor subunit gamma [K07983]
Fcer1a (109699316): high affinity immunoglobulin epsilon receptor subunit alpha [K08089]
Ms4a2 (109699166): high affinity immunoglobulin epsilon receptor subunit beta isoform X1 [K08090]
Prg2 (109688994): bone marrow proteoglycan [K10786]
Epx (109700232): eosinophil peroxidase [K10788; EC 1.11.1.7]

The pathway described above: Asthma - Castor canadensis (American beaver)
KEGG pathway ccan05310
Class: Human Diseases > Immune disease
